AGORA2 Dermabacter sp HFH0086: Phenylalanine metabolism
Organism: Dermabacter sp HFH0086
11 reactions and 10 genes.

1. 3-deoxy-D-arabino-heptulosonate 7-phosphate synthetase (DDPA), EC 4.1.2.15
   D-Erythrose 4-phosphate + H2O + Phosphoenolpyruvate => 2-Dehydro-3-deoxy-D-arabino-heptonate 7-phosphate + phosphate  (cytosol)
   Genes: HMPREF1484_RS08750 and unknown genes

2. 3-dehydroquinate synthase (DHQS), EC 4.2.3.4
   2-Dehydro-3-deoxy-D-arabino-heptonate 7-phosphate => 3-Dehydroquinate + phosphate  (cytosol)
   Genes: HMPREF1484_RS08435

3. 3-dehydroquinate dehydratase, irreversible (DHQTi), EC 4.2.1.10
   3-Dehydroquinate => 3-Dehydroshikimate + H2O  (cytosol)
   Genes: HMPREF1484_RS08360

4. shikimate dehydrogenase (SHK3Dr), EC 1.1.1.25
   3-Dehydroshikimate + H+ + NADPH <=> NADP+ + Shikimate  (cytosol)
   Genes: HMPREF1484_RS07980

5. shikimate kinase (SHKK), EC 2.7.1.71
   ATP + Shikimate => ADP + H+ + Shikimate 5-phosphate  (cytosol)
   Genes: HMPREF1484_RS08440

6. 3-phosphoshikimate 1-carboxyvinyltransferase (PSCVT), EC 2.5.1.19
   Phosphoenolpyruvate + Shikimate 5-phosphate <=> 5-O-(1-Carboxyvinyl)-3-phosphoshikimate + phosphate  (cytosol)
   Genes: HMPREF1484_RS09580

7. chorismate synthase (CHORS), EC 4.2.3.5
   5-O-(1-Carboxyvinyl)-3-phosphoshikimate => chorismate + phosphate  (cytosol)
   Genes: HMPREF1484_RS08445

8. L-arogenate:2-oxoglutarate aminotransferase (LARGNAT), EC 2.6.1.57
   L-Arogenate + Oxaloacetate <=> L-aspartate + Prephenate  (cytosol)
   Genes: HMPREF1484_RS01485

9. prephenate dehydratase (PPNDH), EC 4.2.1.51
   H+ + Prephenate => CO2 + H2O + keto-phenylpyruvate  (cytosol)
   Genes: HMPREF1484_RS02130

10. Phenylalanine Transaminase (PHETA1), EC 2.6.1.1, 2.6.1.42, 2.6.1.5, 2.6.1.57, 2.6.1.58, 2.6.1.9
   2-Oxoglutarate + L-phenylalanine <=> L-glutamate + keto-phenylpyruvate  (cytosol)
   Genes: HMPREF1484_RS01485 and unknown gene

11. L-Phenylalanine Carboxy-Lyase (PHYCBOXL), EC 4.1.1.28, 4.1.1.53
   H+ + L-phenylalanine => CO2 + 2-phenylethanamine  (cytosol)
   Genes: HMPREF1484_RS03695